A KEGG organism pathway
Organism: Bemisia tabaci (sweet potato whitefly) (Eukaryotes > Animals > Insects > other Insecta)
Genes are placed on KEGG's reference pathway by orthology. The organism may not use every step.

[Reactions]
GM1 => GM2. GM1 + H2O <=> GM2 + D-Galactose (R06010, EC 3.2.1.23). Catalysed by beta-galactosidase: 109038105, 109040561, 109043253, 109043257.
GM2 => GM3. GM2 + H2O <=> GM3 + N-Acetyl-D-galactosamine (R06004, EC 3.2.1.52). Catalysed by hexosaminidase: 109034718, 109038991, 109039878, 109041442, 109042328, 109042529.

[Other genes on the map]
109035791: MFS transporter, PAT family, solute carrier family 33 (acetyl-CoA transportor), member 1 [K03372; EC 2.3.1.-]

This pathway is Glycosphingolipid biosynthesis - ganglio series - Bemisia tabaci (sweet potato whitefly).
KEGG pathway btab00604
Class: Metabolism > Glycan biosynthesis and metabolism
